Glycerophospholipid metabolism in Stenotrophomonas chelatiphaga

Class: Membrane lipid metabolism. Proteins placed by automatic annotation (unreviewed entries).

Member: glycerol-3-phosphate dehydrogenase [NAD(P)(+)] (EC 1.1.1.94); glycerol-3-phosphate dehydrogenase (NAD(+)) (EC 1.1.1.8). Genes: gpsA (ABB28_14140, A0A0R0CTT5)
  sn-glycerol 3-phosphate + NAD(+) = dihydroxyacetone phosphate + NADH + H(+) [RHEA:11092]
  sn-glycerol 3-phosphate + NADP(+) = dihydroxyacetone phosphate + NADPH + H(+) [RHEA:11096]
